Redox homeostasis > glutathione-based redox regulation > glutathione biosynthesis > gamma-glutamyl:cysteine ligase
Calamus simplicifolius, MapMan bin assignment (PLAZA 5.0)

Identifier: 10.3.1.1
Parent bin: Redox homeostasis > glutathione-based redox regulation > glutathione biosynthesis

Genes assigned to this bin (1):
- CALSI_Maker00002618
